Organism: Xenorhabdus nematophila ATCC 19061. Proteins placed by automatic annotation (unreviewed entries).

Sub-pathway: thiamine phosphate from 4-amino-2-methyl-5-diphosphomethylpyrimidine and 4-methyl-5-(2-phosphoethyl)-thiazole
Step 1 of 1: thiamine phosphate synthase (EC 2.5.1.3). Genes: thiE (XNC1_0585, D3VJA3)
  4-methyl-5-(2-phosphooxyethyl)-thiazole + 4-amino-2-methyl-5-(diphosphooxymethyl)pyrimidine + H(+) = thiamine phosphate + diphosphate [RHEA:22328]
  2-(2-carboxy-4-methylthiazol-5-yl)ethyl phosphate + 4-amino-2-methyl-5-(diphosphooxymethyl)pyrimidine + 2 H(+) = thiamine phosphate + CO2 + diphosphate [RHEA:47848]
  2-[(2R,5Z)-2-carboxy-4-methylthiazol-5(2H)-ylidene]ethyl phosphate + 4-amino-2-methyl-5-(diphosphooxymethyl)pyrimidine + 2 H(+) = thiamine phosphate + CO2 + diphosphate [RHEA:47844]

Sub-pathway: thiamine phosphate from thiamine
Step 1 of 1: thiamine kinase (EC 2.7.1.89). Genes: thiK (XNC1_2725, D3VID9)
  thiamine + ATP = thiamine phosphate + ADP + H(+) [RHEA:12012]

Sub-pathway: thiamine diphosphate from thiamine phosphate
Step 1 of 1: thiamine-phosphate kinase (EC 2.7.4.16). Genes: thiL (XNC1_0767, D3VK86)
  thiamine phosphate + ATP = thiamine diphosphate + ADP [RHEA:15913]

Not placed at a step:
Member: tRNA uracil 4-sulfurtransferase (EC 2.8.1.4). Genes: thiI (XNC1_0999, D3VLB1)
  [ThiI sulfur-carrier protein]-S-sulfanyl-L-cysteine + a uridine in tRNA + 2 reduced [2Fe-2S]-[ferredoxin] + ATP + H(+) = [ThiI sulfur-carrier protein]-L-cysteine + a 4-thiouridine in tRNA + 2 oxidized [2Fe-2S]-[ferredoxin] + AMP + diphosphate [RHEA:24176]
  [ThiS sulfur-carrier protein]-C-terminal Gly-Gly-AMP + S-sulfanyl-L-cysteinyl-[cysteine desulfurase] + AH2 = [ThiS sulfur-carrier protein]-C-terminal-Gly-aminoethanethioate + L-cysteinyl-[cysteine desulfurase] + A + AMP + 2 H(+) [RHEA:43340]
Member: phosphomethylpyrimidine synthase (EC 4.1.99.17). Genes: thiC (XNC1_0586, D3VJA4)
  5-amino-1-(5-phospho-beta-D-ribosyl)imidazole + S-adenosyl-L-methionine = 4-amino-2-methyl-5-(phosphooxymethyl)pyrimidine + CO + 5'-deoxyadenosine + formate + L-methionine + 3 H(+) [RHEA:24840]
Member: thiazole synthase (EC 2.8.1.10). Genes: thiG (XNC1_0582, D3VIV6)
  [ThiS sulfur-carrier protein]-C-terminal-Gly-aminoethanethioate + 2-iminoacetate + 1-deoxy-D-xylulose 5-phosphate = [ThiS sulfur-carrier protein]-C-terminal Gly-Gly + 2-[(2R,5Z)-2-carboxy-4-methylthiazol-5(2H)-ylidene]ethyl phosphate + 2 H2O + H(+) [RHEA:26297]
Other members. Genes: thiD (XNC1_2689, D3VIA3)

Pathway: thiamine diphosphate biosynthesis (cofactor biosynthesis) in Xenorhabdus nematophila ATCC 19061.
